Proteasomal Pup-dependent pathway in Micromonospora chaiyaphumensis

Class: Protein degradation. Proteins placed by automatic annotation (unreviewed entries).

Other members. Genes: pafA (GA0070214_10790, A0A1C4Y2H9), prcA (GA0070214_10792, A0A1C4Y2I5), prcB (GA0070214_10793, A0A1C4Y2Q3), pup (GA0070214_10794, A0A1C4Y2Y7)
